Oleoresin monoterpene volatiles biosynthesis

Organism: Cucumis melo
Source: Plant Reactome R-CML-1119593; GO: monoterpene biosynthetic process (GO:0043693)

Inferred computationally, by protein orthology, from the curated rice pathway; names of forms and residue numbers follow that pathway's proteins.

Parent pathway: Secondary metabolism

Steps:

Step 1: (-)-(4S)-limonene synthase
Inputs: GPP
Outputs: (-)-limonene + PPi
Location: plastid stroma
Catalyst: MELO3C005516.2, (4S)-limonene synthase activity (EC 4.2.3.16)
Where:
  GPP = geranyl diphosphate
  (-)-limonene = (4S)-limonene

Participating genes (1): MELO3C005516.2